One subsystem of phaeogem Laminaria digitata MALE, a genome-scale metabolic model of Laminaria digitata: 6 reactions and 31 genes.

reaction | equation | compartment | EC | gene rule | PMID
L-aspartate : fumarate oxidoreductase (deaminating) | L-aspartate + fumarate => H+ + 2-iminosuccinate + succinate | cytosol | - | L_digitata_M_contig143403_1_1 and L_digitata_M_contig95714_1_1 and L_digitata_M_contig150304_1_1 and L_digitata_M_contig38492_1_1 | -
quinolinate synthase | 2-iminosuccinate + glycerone phosphate => quinolinate + 2 H2O + phosphate | cytosol | - | (L_digitata_M_contig63345_1_1 and L_digitata_M_contig44798_1_1 and L_digitata_M_contig28271_1_1 and L_digitata_M_contig96480_1_1 and L_digitata_M_contig129431_1_1) or (L_digitata_M_contig63345_1_1) or (L_digitata_M_contig96480_1_1) or (L_digitata_M_contig28271_1_1 and L_digitata_M_contig129431_1_1 and L_digitata_M_contig96480_1_1 and L_digitata_M_contig44798_1_1) or (L_digitata_M_contig44798_1_1) or (L_digitata_M_contig28271_1_1) or (L_digitata_M_contig77310_1_1) or (L_digitata_M_contig83008_1_1 and L_digitata_M_contig75228_1_1) or (L_digitata_M_contig147581_1_1) | -
Nicotinate-nucleotide:pyrophosphate phosphoribosyltransferase | 5-phospho-α-D-ribose 1-diphosphate + quinolinate + 2 H+ => β-nicotinate D-ribonucleotide + diphosphate + CO2 | cytosol | - | (L_digitata_M_contig143403_1_1) or (L_digitata_M_contig8072_3_3) or (L_digitata_M_contig49681_2_1 and L_digitata_M_contig49681_1_1 and L_digitata_M_contig58081_1_1) or (L_digitata_M_contig26578_1_1) or (L_digitata_M_contig49681_2_1 and L_digitata_M_contig11799_1_2 and L_digitata_M_contig49681_1_1 and L_digitata_M_contig58081_1_1) or (L_digitata_M_contig94846_1_1) or (L_digitata_M_contig83008_2_1) or (L_digitata_M_contig120469_1_1) | -
nicotinate-nucleotide adenylyltransferase | β-nicotinate D-ribonucleotide + ATP + H+ => nicotinate adenine dinucleotide + diphosphate | cytosol | - | (L_digitata_M_contig617_1_1) or (L_digitata_M_contig644_1_1) or (L_digitata_M_contig38481_1_1) or (L_digitata_M_contig140916_2_1) or (L_digitata_M_contig94481_3_1) | -
Deamido-NAD+:L-glutamine amido-ligase (AMP-forming) | ATP + nicotinate adenine dinucleotide + L-glutamine + H2O => H+ + L-glutamate + AMP + diphosphate + NAD+ | cytosol | - | (L_digitata_M_contig45890_1_1 and L_digitata_M_contig6811_3_1) or (L_digitata_M_contig45890_1_1) or (L_digitata_M_contig6811_3_1) or (L_digitata_M_contig42087_2_1 and L_digitata_M_contig43983_1_1) | -
Deamino-NAD+:ammonia ligase (AMP-forming) | ammonium + ATP + nicotinate adenine dinucleotide => H+ + AMP + diphosphate + NAD+ | cytosol | - | (L_digitata_M_contig45890_1_1 and L_digitata_M_contig6811_3_1) or (L_digitata_M_contig45890_1_1) or (L_digitata_M_contig42087_2_1 and L_digitata_M_contig43983_1_1) or (L_digitata_M_contig6811_3_1) | -

Subsystem: NAD de novo biosynthesis IV (anaerobic)